# Enzyme classification > EC_4 lyases > EC_4.4 carbon-sulfur lyase

Organism: Trochodendron aralioides
Source: MapMan bin assignment (PLAZA 5.0)

Genes assigned to this bin (6):
- TAR371G0060
- TAR371G0952
- TAR374G0565
- TAR374G1113
- TAR629G2420
- TAR629G3329

Identifier: 50.4.4
Parent bin: Enzyme classification > EC_4 lyases
